ATP-dependent chromatin remodeling - Tachysurus fulvidraco (yellow catfish)
KEGG pathway tfd03082
Organism: Tachysurus fulvidraco (yellow catfish) (Eukaryotes > Animals > Fishes > Siluriformes)
Genes are placed on KEGG's reference pathway by orthology. The organism may not use every step.
Class: Genetic Information Processing > Chromosome

Genes:
pole3 (113655080): DNA polymerase epsilon subunit 3 [K02326; EC 2.7.7.7]
ruvbl1 (113642810): ruvB-like 1 [K04499; EC 5.6.2.4]
uchl5 (113646160): ubiquitin carboxyl-terminal hydrolase isozyme L5 isoform X2 [K05610; EC 3.4.19.12]
actb1 (113640465): actin, cytoplasmic 1 [K05692]
actb2 (113643994): actin, cytoplasmic 2 [K05692]
hdac1 (113634700): histone deacetylase 1 [K06067; EC 3.5.1.98]
113637116: transformation/transcription domain-associated protein isoform X1 [K08874]
yy1b (113644356): transcriptional repressor protein YY1b isoform X1 [K09201]
yy1a (113659649): transcriptional repressor protein YY1a [K09201]
rbbp7 (113657800): histone-binding protein RBBP7 isoform X1 [K10752]
rbbp4 (113661593): histone-binding protein RBBP4 [K10752]
113639879: core histone macro-H2A.2 [K11251]
113645374: histone H2A [K11251]
113645443: histone H2A-like [K11251]
113645444: histone H2A-like [K11251]
113645495: histone H2A-like [K11251]
113648752: late histone H2A.2.2 [K11251]
113651101: histone H2A [K11251]
113651102: histone H2A-like [K11251]
113653378: histone H2A.V isoform X1 [K11251]
113653837: histone H2A-like [K11251]
113655181: histone H2AX [K11251]
113657235: core histone macro-H2A.1 isoform X2 [K11251]
113657418: histone H2A.Z [K11251]
113658756: histone H2A-like [K11251]
113658766: histone H2A-like [K11251]
113658944: histone H2A [K11251]
113662277: histone H2A-like [K11251]
113662278: histone H2A-like [K11251]
113662279: histone H2A-like [K11251]
113662280: histone H2A-like [K11251]
113662281: histone H2A-like [K11251]
113662283: histone H2A-like [K11251]
113662284: histone H2A-like [K11251]
113663762: histone H2A-like [K11251]
113663763: histone H2A-like [K11251]
113663764: histone H2A-like [K11251]
113663766: histone H2A-like [K11251]
113663773: histone H2A-like [K11251]
113663774: histone H2A-like [K11251]
113663776: histone H2A-like [K11251]
125139550: histone H2A-like [K11251]
125139648: histone H2A-like [K11251]
125139652: histone H2A-like [K11251]
125140710: histone H2A-like [K11251]
125140761: histone H2A-like [K11251]
125141388: histone H2A-like [K11251]
kat5b (113634175): histone acetyltransferase KAT5b isoform X1 [K11304; EC 2.3.1.48]
ing3 (113645866): inhibitor of growth protein 3 isoform X1 [K11319]
ep400 (113656032): E1A-binding protein p400 isoform X1 [K11320; EC 5.6.2.-]
brd8b (113654891): bromodomain-containing protein 8 isoform X1 [K11321]
113640585: enhancer of polycomb homolog 1-like [K11322]
epc2 (113646305): enhancer of polycomb homolog 2 [K11322]
epc1a (113662596): enhancer of polycomb homolog 1 isoform X1 [K11322]
dmap1 (113647418): DNA methyltransferase 1-associated protein 1 [K11324]
ruvbl2 (113655130): ruvB-like 2 isoform X1 [K11338; EC 5.6.2.3]
morf4l1 (113652268): mortality factor 4-like protein 1 isoform X1 [K11339]
actl6a (113642988): actin-like protein 6A [K11340]
yeats4 (125139622): YEATS domain-containing protein 4 [K11341]
mrgbp (113641706): MRG/MORF4L-binding protein [K11343]
meaf6 (113660836): chromatin modification-related protein MEAF6 isoform X1 [K11344]
mbd2 (113636544): methyl-CpG-binding domain protein 2 [K11590]
mbd3a (113645298): methyl-CpG-binding domain protein 3a isoform X1 [K11591]
mbd3b (113657942): methyl-CpG-binding domain protein 3b isoform X1 [K11591]
chd3 (113635227): chromodomain-helicase-DNA-binding protein 3 isoform X3 [K11642; EC 5.6.2.-]
chd4b (113647619): chromodomain-helicase-DNA-binding protein 4 isoform X1 [K11643; EC 5.6.2.-]
chd4a (113649580): chromodomain-helicase-DNA-binding protein 4a isoform X1 [K11643; EC 5.6.2.-]
113634530: transcription activator BRG1 isoform X1 [K11647; EC 5.6.2.-]
smarca2 (113637577): probable global transcription activator SNF2L2 isoform X1 [K11647; EC 5.6.2.-]
smarca4a (113639594): SWI/SNF related, matrix associated, actin dependent regulator of chromatin, subfamily a, member 4a isoform X1 [K11647; EC 5.6.2.-]
smarcb1b (113646445): SWI/SNF-related matrix-associated actin-dependent regulator of chromatin subfamily B member 1-A isoform X3 [K11648]
smarcc1b (113641588): SWI/SNF complex subunit SMARCC1b isoform X1 [K11649]
smarcc1a (113648908): SWI/SNF complex subunit SMARCC1 [K11649]
smarcc2 (113651642): SWI/SNF complex subunit SMARCC2 isoform X1 [K11649]
smarcd1 (113639067): SWI/SNF-related matrix-associated actin-dependent regulator of chromatin subfamily D member 1 [K11650]
smarcd3b (113657481): SWI/SNF-related matrix-associated actin-dependent regulator of chromatin subfamily D member 3b isoform X1 [K11650]
smarcd3a (113657495): SWI/SNF-related matrix-associated actin-dependent regulator of chromatin subfamily D member 3 isoform X1 [K11650]
smarcd2 (113662166): SWI/SNF-related matrix-associated actin-dependent regulator of chromatin subfamily D member 2 isoform X3 [K11650]
smarce1 (113659212): SWI/SNF-related matrix-associated actin-dependent regulator of chromatin subfamily E member 1 isoform X1 [K11651]
arid1aa (113644339): AT-rich interactive domain-containing protein 1A isoform X1 [K11653]
arid1b (113648221): AT-rich interactive domain-containing protein 1B isoform X1 [K11653]
arid1ab (113649570): AT-rich interactive domain-containing protein 1A isoform X1 [K11653]
113659566: AT-rich interactive domain-containing protein 1B-like isoform X1 [K11653]
smarca5 (113642498): SWI/SNF-related matrix-associated actin-dependent regulator of chromatin subfamily A member 5 isoform X1 [K11654; EC 5.6.2.-]
baz1a (113659412): bromodomain adjacent to zinc finger domain protein 1A isoform X1 [K11655]
chrac1 (113661569): chromatin accessibility complex protein 1 [K11656]
rsf1b.1 (113638416): remodeling and spacing factor 1 isoform X1 [K11657]
rsf1a (113642318): remodeling and spacing factor 1 isoform X2 [K11657]
baz1b (113652459): tyrosine-protein kinase BAZ1B isoform X1 [K11658]
mta3 (113653488): metastasis-associated protein MTA3 isoform X1 [K11660]
mta2 (113657492): metastasis-associated protein MTA2 isoform X4 [K11660]
mta1 (113659567): metastasis-associated protein MTA1 isoform X1 [K11660]
113637130: helicase SRCAP isoform X1 [K11661; EC 5.6.2.-]
actr6 (113636195): actin-related protein 6 isoform X2 [K11662]
znhit1 (113641515): zinc finger HIT domain-containing protein 1 [K11663]
vps72a (113643966): vacuolar protein sorting 72 homolog a [K11664]
ino80 (113658050): chromatin-remodeling ATPase INO80 [K11665; EC 5.6.2.-]
ino80b (113662981): INO80 complex subunit B isoform X1 [K11666]
ino80c (113658174): INO80 complex subunit C [K11667]
ino80db (113634414): INO80 complex subunit D-B [K11668]
ino80da (113654267): INO80 complex subunit D [K11668]
ino80e (113643744): INO80 complex subunit E isoform X1 [K11669]
tfpt (113659052): TCF3 fusion partner [K11670]
nfrkb (113649418): nuclear factor related to kappa-B-binding protein isoform X1 [K11671]
actr5 (113658492): actin-related protein 5 isoform X1 [K11672]
actr8 (113656323): actin-related protein 8 [K11673]
mcrs1 (113655169): microspherule protein 1 [K11674]
brd7 (113648473): bromodomain-containing protein 7 isoform X1 [K11723]
113634454: nucleosome-remodeling factor subunit BPTF isoform X1 [K11728]
bptf (113639483): nucleosome-remodeling factor subunit BPTF isoform X1 [K11728]
pbrm1l (113642853): polybromo 1, like isoform X2 [K11757]
pbrm1 (113661853): protein polybromo-1 isoform X1 [K11757]
arid2 (113653969): AT-rich interactive domain-containing protein 2 [K11765]
dpf2l (113635846): zinc finger protein ubi-d4 [K13196]
dpf2 (113650929): zinc finger protein ubi-d4 isoform X3 [K13196]
baz2a (113641901): bromodomain adjacent to zinc finger domain protein 2A isoform X1 [K15224]
113640012: calcium-responsive transactivator isoform X1 [K15623]
ss18 (113658418): protein SSXT isoform X1 [K15623]
brd9 (113661784): bromodomain-containing protein 9 isoform X1 [K22184]
phf10 (113645010): PHD finger protein 10 [K22197]
dpf1 (113648353): zinc finger protein neuro-d4 isoform X1 [K22198]
dpf3 (113658056): zinc finger protein DPF3 isoform X3 [K22198]
113659597: zinc finger protein DPF3-like isoform X1 [K22198]
113644734: transcriptional repressor p66-beta-like [K23194]
113645196: transcriptional repressor p66-alpha-like isoform X2 [K23194]
gatad2ab (113657758): GATA zinc finger domain containing 2Ab isoform X1 [K23194]
gatad2b (113661491): transcriptional repressor p66-beta isoform X1 [K23194]
phf6 (113636087): PHD finger protein 6 [K23310]
zgc:92664 (113635213): chromatin complexes subunit BAP18 isoform X1 [K23406]
bacc1 (113645093): chromatin complexes subunit BAP18 isoform X1 [K23406]
bcl7a (113642316): B-cell CLL/lymphoma 7 protein family member A isoform X1 [K25605]
bcl7ba (113650303): B-cell CLL/lymphoma 7 protein family member B-A isoform X1 [K25605]
bcl7bb (113652779): B-cell CLL/lymphoma 7 protein family member B-B [K25605]
bicra (113660872): BRD4-interacting chromatin-remodeling complex-associated protein isoform X1 [K25612]
bicral (113638991): BRD4-interacting chromatin-remodeling complex-associated protein-like [K25613]
113635755: cat eye syndrome critical region protein 2 isoform X2 [K25830]
113654275: bromodomain adjacent to zinc finger domain protein 2B isoform X1 [K26167]
113638391: cyclin-dependent kinase 2-associated protein 1 isoform X1 [K26454]
cdk2ap2 (113649301): cyclin-dependent kinase 2-associated protein 2 [K26455]
